Organism: Phyllostachys heterocycla
Source: PlantRegMap
Method: promoter scan with the factor's binding motif, no further support

Genes with the motif in their promoter (161):
PH01000281G1010, PH01006233G0070, PH01007883G0010, PH01001300G0510, PH01002406G0090, PH01001051G0480, PH01000672G0180, PH01000145G0910, PH01001414G0390, PH01001298G0620, PH01000439G1090, PH01002620G0210, PH01002010G0290, PH01000260G0320, PH01000515G0420, PH01000258G1040, PH01002795G0230, PH01002473G0190, PH01001317G0380, PH01001620G0190, PH01001533G0390, PH01001169G0610, PH01005910G0050, PH01000012G0190, PH01006039G0080,
PH01000365G0710, PH01005525G0060, PH01000803G0010, PH01007064G0020, PH01002313G0280, PH01001253G0180, PH01003073G0020, PH01000662G0550, PH01000295G1260, PH01001834G0310, PH01001829G0120, PH01000548G0100, PH01001006G0380, PH01000476G0050, PH01002942G0130, PH01003070G0080, PH01000000G0500, PH01001540G0190, PH01000041G0130, PH01000224G0700, PH01000426G0560, PH01000339G0120, PH01000010G0320, PH01000729G0360, PH01001409G0080,
PH01001795G0440, PH01003169G0070, PH01004858G0040, PH01000406G0890, PH01000052G0200, PH01005309G0060, PH01000017G1130, PH01000033G1970, PH01000582G0620, PH01000699G0610, PH01000613G0300, PH01001201G0540, PH01000563G0410, PH01000597G0430, PH01004535G0080, PH01000972G0160, PH01000066G0960, PH01001372G0040, PH01001884G0340, PH01001937G0280, PH01148232G0010, PH01000122G0670, PH01004139G0030, PH01003645G0140, PH01000582G0630,
PH01001026G0340, PH01003383G0050, PH01004370G0070, PH01001083G0290, PH01002938G0150, PH01000995G0300, PH01000188G0400, PH01000204G1120, PH01002827G0170, PH01000244G0590, PH01000125G0830, PH01000528G0210, PH01000353G0820, PH01000040G2100, PH01000041G1920, PH01001456G0060, PH01003146G0190, PH01000288G0110, PH01002433G0160, PH01001983G0100, PH01000462G0690, PH01003781G0010, PH01001421G0210, PH01001215G0450, PH01002725G0150,
PH01000814G0420, PH01000246G0040, PH01005609G0060, PH01004025G0080, PH01001297G0530, PH01000087G0560, PH01002160G0190, PH01000828G0130, PH01000241G1400, PH01000233G0040, PH01000332G0960, PH01005442G0070, PH01000072G1020, PH01004245G0010, PH01000666G0490, PH01000931G0600, PH01001359G0510, PH01000306G0610, PH01001971G0260, PH01001911G0350, PH01000877G0440, PH01000820G0540, PH01000551G0610, PH01002021G0130, PH01000900G0270,
PH01005142G0080, PH01000029G1170, PH01004043G0020, PH01000743G0660, PH01004618G0060, PH01000281G1020, PH01004062G0010, PH01001798G0080, PH01002319G0100, PH01001222G0220, PH01033884G0010, PH01000651G0690, PH01000889G0090, PH01000376G0060, PH01001215G0440, PH01000246G0180, PH01000352G0150, PH01003084G0080, PH01000008G1540, PH01001224G0180, PH01000019G2170, PH01000028G1160, PH01000186G0330, PH01003687G0140, PH01000188G1000,
PH01001226G0560, PH01000568G0020, PH01000343G0490, PH01000031G1980, PH01000465G0850, PH01001363G0520, PH01000000G0540, PH01000002G0150, PH01000376G0520, PH01000069G1480, PH01002530G0270

Regulon: PH01000050G0250 targets
